Organism: Mannheimia pernigra. Proteins placed by automatic annotation (unreviewed entries).

Sub-pathway: D-fructose 6-phosphate from N-acetylneuraminate
Step 1 of 5: N-acetylneuraminate lyase (EC 4.1.3.3). Genes: nanA (HV559_01885, A0A7D5DVR6)
  aceneuramate = aldehydo-N-acetyl-D-mannosamine + pyruvate [RHEA:23296]
Step 3 of 5: N-acylglucosamine-6-phosphate 2-epimerase (EC 5.1.3.9). Genes: nanE (HV559_01875, A0A7H8UTF2)
  an N-acyl-D-glucosamine 6-phosphate = an N-acyl-D-mannosamine 6-phosphate [RHEA:23932]
Step 5 of 5: glucosamine-6-phosphate deaminase (EC 3.5.99.6). Genes: nagB (HV559_04265, A0A7H8USK7)
  alpha-D-glucosamine 6-phosphate + H2O = beta-D-fructose 6-phosphate + NH4(+) [RHEA:12172]

Pathway: N-acetylneuraminate degradation (amino-sugar metabolism) in Mannheimia pernigra.
